A KEGG organism pathway
Organism: Paenibacillus nuruki (Prokaryotes > Bacteria > Bacilli > Paenibacillus)
Derived from the reference map by orthology, which does not show that the pathway is active here.

Reaction sequence 1
1. Sulfate <=> Adenylyl sulfate. ATP + Sulfate <=> Diphosphate + Adenylyl sulfate (R00529, EC 2.7.7.4). Catalysed by sulfate adenylyltransferase: AASFL403_22620.
2. Adenylyl sulfate => 3'-Phosphoadenylyl sulfate. ATP + Adenylyl sulfate <=> ADP + 3'-Phosphoadenylyl sulfate (R00509, EC 2.7.1.25). Catalysed by adenylylsulfate kinase: AASFL403_14465.
3. 3'-Phosphoadenylyl sulfate => Sulfite. Thioredoxin + 3'-Phosphoadenylyl sulfate <=> Thioredoxin disulfide + Sulfite + Adenosine 3',5'-bisphosphate (R02021, EC 1.8.4.8). Catalysed by phosphoadenosine phosphosulfate reductase: cysH (AASFL403_22615).
4. Sulfite <=> Hydrogen sulfide. Hydrogen sulfide + 3 NADP+ + 3 H2O <=> Sulfite + 3 NADPH + 3 H+ (R00858, EC 1.8.1.2). Catalysed by sulfite reductase (NADPH) flavoprotein alpha-component: AASFL403_07385; sulfite reductase (NADPH) hemoprotein beta-component: cysI (AASFL403_07390).

Reaction sequence 2
1. L-Serine => O-Acetyl-L-serine. L-Serine + Acetyl-CoA <=> O-Acetyl-L-serine + CoA (R00586, EC 2.3.1.30). Catalysed by serine O-acetyltransferase: cysE (AASFL403_22350).
2. O-Acetyl-L-serine + Hydrogen sulfide => L-Cysteine. O-Acetyl-L-serine + Hydrogen sulfide <=> L-Cysteine + Acetate (R00897, EC 2.5.1.47). Catalysed by cysteine synthase: cysK (AASFL403_14160), cysK (AASFL403_18645).

Further reactions
- Thiosulfate => Tetrathionate. 2 Thiosulfate + Decylubiquinone <=> Tetrathionate + Decylubiquinol (R07177, EC 1.8.5.2). Catalysed by thiosulfate dehydrogenase (quinone) large subunit: AASFL403_15545.
- 3'-Phosphoadenylyl sulfate => Adenylyl sulfate. 3'-Phosphoadenylyl sulfate + H2O <=> Adenylyl sulfate + Orthophosphate (R00508, EC 3.1.3.7). Catalysed by bifunctional oligoribonuclease and PAP phosphatase NrnA: nrnA (AASFL403_09920).
- O-Succinyl-L-homoserine + Hydrogen sulfide => Succinate + L-Homocysteine. O-Succinyl-L-homoserine + Hydrogen sulfide <=> L-Homocysteine + Succinate (R01288, EC 2.5.1.48). Catalysed by cystathionine gamma-synthase: AASFL403_12530.
- L-Homocysteine => Hydrogen sulfide. L-Homocysteine + H2O <=> Hydrogen sulfide + Ammonia + 2-Oxobutanoate (R01283, EC 4.4.1.2). Catalysed by cystathionine gamma-lyase / homocysteine desulfhydrase: AASFL403_08255.
- Thiosulfate => Sulfite. Thiosulfate + Cyanide ion <=> Sulfite + Thiocyanate (R01931, EC 2.8.1.1). Catalysed by thiosulfate/3-mercaptopyruvate sulfurtransferase: AASFL403_03055.
- L-Homoserine => O-Succinyl-L-homoserine. Succinyl-CoA + L-Homoserine <=> CoA + O-Succinyl-L-homoserine (R01777, EC 2.3.1.46). Catalysed by homoserine O-succinyltransferase/O-acetyltransferase: metA (AASFL403_12535).
- Alkanesulfonate => Sulfite. Alkanesulfonate + Reduced FMN + Oxygen <=> Aldehyde + FMN + Sulfite + H2O (R07210, EC 1.14.14.5). Catalysed by alkanesulfonate monooxygenase: AASFL403_07065.
- Methanesulfonic acid => Sulfite. Methanesulfonic acid + Reduced FMN + Oxygen <=> FMN + Sulfite + H2O + Formaldehyde (R10206, EC 1.14.14.34, 1.14.14.5). Catalysed by alkanesulfonate monooxygenase: AASFL403_07065.

Other genes on the map
- AASFL403_13205: Sulfate-binding protein [K23163]
- AASFL403_13210: Sulfate-transporting ATPase [K02045; EC 7.3.2.3]
- cysW (AASFL403_13215): Sulfate transport system permease protein CysW [K02047]
- cysT (AASFL403_13220): sulfate ABC transporter permease subunit CysT [K02046]

Compounds on the reference map, across all species
Acetate; Succinate; 3'-Phosphoadenylyl sulfate; Adenosine 3',5'-bisphosphate; Sulfate; L-Serine; L-Methionine; Acetaldehyde; Sulfur; Sulfite; L-Cysteine; L-Homocysteine; Propanoate; Adenylyl sulfate; Taurine; L-Homoserine; Hydrogen sulfide; Thiosulfate; Methanethiol; Acrylic acid; Dimethyl sulfide; Propenoyl-CoA; O-Acetyl-L-serine; 3-Hydroxypropanoate; O-Succinyl-L-homoserine; 4-Methylthio-2-oxobutanoic acid; Trithionate; Tetrathionate; S-Methyl-L-methionine; 2-(Methylthio)ethanesulfonate; S,S-Dimethyl-beta-propiothetin; 3-(Methylthio)propanoate; Dimethyl sulfone; Dimethyl sulfoxide; Methanesulfonic acid; Alkanesulfonate; S-Sulfanylglutathione; Polysulfide; 3-(Methylthio)propanoyl-CoA; 3-(Methylthio)acryloyl-CoA; (2R)-2-Hydroxy-4-(methylsulfanyl)butanoate; (2R)-4-(Dimethylsulfaniumyl)-2-hydroxybutanoate; Protein-trisulfide; 3-Aminopropyl(dimethyl)sulfanium; 3-Dimethylsulfoniopropionaldehyde

Name of this pathway: Sulfur metabolism - Paenibacillus nuruki
KEGG pathway pnk00920
Class: Metabolism > Energy metabolism

Sulfur is an essential element for life and the metabolism of organic sulfur compounds plays an important role in the global sulfur cycle. Sulfur occurs in various oxidation states ranging from +6 in sulfate to -2 in sulfide (H2S). Sulfate reduction can occur in both an energy consuming assimilatory pathway and an energy producing dissimilatory pathway. The assimilatory pathway, which is found in a wide range of organisms, produces reduced sulfur compounds for the biosynthesis of S-containing amino acids and does not lead to direct excretion of sulfide. In the dissimilatory pathway, which is restricted to obligatory anaerobic bacterial and archaeal lineages, sulfate (or sulfur) is the terminal electron acceptor of the respiratory chain producing large quantities of inorganic sulfide. Both pathways start from the activation of sulfate by reaction with ATP to form adenylyl sulfate (APS). In the assimilatory pathway APS is converted to 3'-phosphoadenylyl sulfate (PAPS) and then reduced to sulfite, and sulfite is further reduced to sulfide by the assimilatory sulfite reductase. In the dissimilatory pathway APS is directly reduced to sulfite, and sulfite is further reduced to sulfide by the dissimilatory sulfite reductase. The capacity for oxidation of sulfur is quite widespread among bacteria and archaea, comprising phototrophs and chemolithoautotrophs. The SOX (sulfur-oxidation) system is a well-known sulfur oxidation pathway and is found in both photosynthetic and non-photosynthetic sulfur-oxidizing bacteria. Green sulfur bacteria and purple sulfur bacteria carry out anoxygenic photosynthesis with reduced sulfur compounds such as sulfide and elemental sulfur, as well as thiosulfate (in some species with the SOX system), as the electron donor for photoautotrophic growth. In some chemolithoautotrophic sulfur oxidizers (such as Thiobacillus denitrificans), it has been suggested that dissimilatory sulfur reduction enzymes operate in the reverse direction, forming a sulfur oxidation pathway from sulfite to APS and then to sulfate.

Modules complete in this genome
- Cysteine biosynthesis, serine => cysteine (M00021)
- Assimilatory sulfate reduction, sulfate => H2S (M00176)

Related pathways
- Glycine, serine and threonine metabolism; Cysteine and methionine metabolism; Propanoate metabolism; Methane metabolism; Other carbon fixation pathways
